Organism: Allosphingosinicella ginsenosidimutans. Proteins placed by automatic annotation (unreviewed entries).

Sub-pathway: L-leucine from 3-methyl-2-oxobutanoate
Step 2 of 4: 3-isopropylmalate dehydratase (EC 4.2.1.33). Genes: leuD (FRZ32_07110, A0A5C6TUT2), leuD (FRZ32_11100, A0A5C6TUY8), leuC (FRZ32_11095, A0A5C6TVA7)
  (2R,3S)-3-isopropylmalate = (2S)-2-isopropylmalate [RHEA:32287]
Step 3 of 4: 3-isopropylmalate dehydrogenase (EC 1.1.1.85). Genes: leuB (FRZ32_11090, A0A5C6TWA9)
  (2R,3S)-3-isopropylmalate + NAD(+) = 4-methyl-2-oxopentanoate + CO2 + NADH [RHEA:32271]
Step 4 of 4: branched-chain-amino-acid transaminase (EC 2.6.1.42). Genes: FRZ32_01195 (A0A5C6TQ66)
  L-isoleucine + 2-oxoglutarate = (S)-3-methyl-2-oxopentanoate + L-glutamate [RHEA:24801]
  L-leucine + 2-oxoglutarate = 4-methyl-2-oxopentanoate + L-glutamate [RHEA:18321]
  L-valine + 2-oxoglutarate = 3-methyl-2-oxobutanoate + L-glutamate [RHEA:24813]

Pathway: L-leucine biosynthesis (amino-acid biosynthesis) in Allosphingosinicella ginsenosidimutans.
